Pathway: Penicillin and cephalosporin biosynthesis - Bacillus shivajii
KEGG pathway bshi00311
Organism: Bacillus shivajii (Prokaryotes > Bacteria > Bacilli > Bacillus)
Genes are placed on KEGG's reference pathway by orthology. The organism may not use every step.
Only part of this genome's gene assignments is listed here.
Class: Metabolism > Biosynthesis of other secondary metabolites

## Reactions
Penicillin => 6-Aminopenicillanate. Penicillin + H2O <=> Carboxylate + 6-Aminopenicillanate (R02170, EC 3.5.1.11). Catalysed by penicillin G amidase: LGQ02_19755.
